FAD biosynthesis in Sphingomonas zeae

Class: Cofactor biosynthesis. Proteins placed by automatic annotation (unreviewed entries).

Sub-pathway: FAD from FMN
Step 1 of 1: FAD synthase (EC 2.7.7.2); riboflavin kinase (EC 2.7.1.26). Genes: HP438_08970 (A0A7Y6B4H2)
  FMN + ATP + H(+) = FAD + diphosphate [RHEA:17237]
  riboflavin + ATP = FMN + ADP + H(+) [RHEA:14357]
